# Vang0134s00420 targets

Organism: Vigna angularis
Source: PlantRegMap
Method: promoter scan with the factor's binding motif, no further support

Genes with the motif in their promoter (312):
Vang0002ss01060 Vang0002ss02060 Vang0005s00580 Vang0005s00820 Vang0010ss00850 Vang0010ss00920 Vang0010ss00990 Vang0010ss01160 Vang0010ss02840 Vang0017s00440 Vang0017s00810 Vang0021ss01630 Vang0021ss02010 Vang0021ss02770 Vang0022ss00330 Vang0022ss00680 Vang0022ss01150 Vang0022ss01770 Vang0022ss02090 Vang0022ss03350 Vang0022ss04210 Vang0026ss00720 Vang0027ss00160 Vang0027ss00190 Vang0029ss00400
Vang0029ss00840 Vang0032ss00660 Vang0033ss00710 Vang0038s00300 Vang0039ss00610 Vang0039ss01620 Vang0039ss01710 Vang0041ss00280 Vang0045ss00460 Vang0045ss00930 Vang0045ss01020 Vang0045ss01380 Vang0051s00590 Vang0057s00640 Vang0057ss00870 Vang0057ss01280 Vang0057ss02170 Vang0058ss00420 Vang0058ss00430 Vang0065s00390 Vang0065s00490 Vang0069ss00060 Vang0069ss02060 Vang0071ss00020 Vang0076s00610
Vang0090s00080 Vang0103s00210 Vang0114s00070 Vang0114s00330 Vang0121s00260 Vang0134s00020 Vang0145s00070 Vang0145s00120 Vang0145s00410 Vang0148s00080 Vang0164s00260 Vang0164s00270 Vang0164s00310 Vang0171s00100 Vang0172s00080 Vang0172s00100 Vang0173s00080 Vang0182s00720 Vang0197s00110 Vang0198s00230 Vang01g01150 Vang01g01490 Vang01g02880 Vang01g03720 Vang01g08020
Vang01g08040 Vang01g08220 Vang01g08950 Vang01g09750 Vang01g12130 Vang01g14210 Vang01g15990 Vang01g16790 Vang01g17170 Vang01g17710 Vang01g17900 Vang01g17960 Vang01g19270 Vang0205s00170 Vang0217s00060 Vang0217s00120 Vang0228s00010 Vang0229s00250 Vang0236s00010 Vang0248s00180 Vang0262s00050 Vang0262s00150 Vang0262s00190 Vang0268s00060 Vang0276s00120
Vang0279s00020 Vang0279s00190 Vang02g00570 Vang02g00770 Vang02g01030 Vang02g03530 Vang02g03720 Vang02g04480 Vang02g04600 Vang02g04910 Vang02g04920 Vang02g06060 Vang02g06160 Vang02g06510 Vang02g08480 Vang02g09770 Vang02g11950 Vang02g12950 Vang02g13600 Vang02g13890 Vang02g14140 Vang02g14420 Vang0313s00010 Vang0326s00060 Vang0340s00030
Vang0347s00100 Vang0370s00050 Vang0370s00100 Vang0370s00230 Vang0372s00060 Vang0372s00080 Vang0376s00050 Vang0387s00040 Vang0387s00050 Vang0392s00050 Vang03g01020 Vang03g02640 Vang03g02700 Vang03g02800 Vang03g03100 Vang03g03810 Vang03g03860 Vang03g04730 Vang03g04830 Vang03g05340 Vang03g06090 Vang03g06240 Vang03g08440 Vang03g09560 Vang03g10270
Vang03g10480 Vang03g10560 Vang03g11250 Vang03g14370 Vang03g14610 Vang03g15160 Vang03g16810 Vang03g17550 Vang0424s00010 Vang0441s00040 Vang0441s00080 Vang0449s00020 Vang0452s00080 Vang0452s00110 Vang0490s00120 Vang0497s00030 Vang04g00680 Vang04g00890 Vang04g03450 Vang04g03680 Vang04g06710 Vang04g06890 Vang04g06900 Vang04g07500 Vang04g09400
Vang04g09480 Vang04g09710 Vang04g11030 Vang04g11290 Vang04g12490 Vang04g12860 Vang04g13450 Vang04g13500 Vang04g14510 Vang04g14700 Vang04g15470 Vang04g17610 Vang04g17860 Vang0509s00020 Vang0534s00040 Vang0544s00060 Vang0556s00020 Vang0569s00030 Vang0578s00060 Vang05g01960 Vang05g06090 Vang05g06780 Vang05g07090 Vang05g07530 Vang05g07650
Vang05g08360 Vang05g10230 Vang05g10380 Vang0620s00030 Vang0623s00110 Vang0626s00030 Vang0668s00020 Vang0696s00010 Vang06g00090 Vang06g00160 Vang06g00470 Vang06g02010 Vang06g03520 Vang06g04330 Vang06g05960 Vang06g07060 Vang06g07670 Vang06g08200 Vang06g09650 Vang06g11810 Vang06g12210 Vang06g12350 Vang06g12500 Vang06g13240 Vang06g15000
Vang06g16090 Vang06g17120 Vang06g17260 Vang06g17890 Vang06g18310 Vang06g18550 Vang06g18890 Vang06g18900 Vang06g20970 Vang06g22210 Vang06g22580 Vang06g23680 Vang06g25150 Vang06g25160 Vang0706s00020 Vang0711s00020 Vang0761s00050 Vang07g00260 Vang07g00290 Vang07g02140 Vang07g02800 Vang07g03150 Vang07g04550 Vang07g05250 Vang07g06160
Vang07g06370 Vang07g06960 Vang07g08020 Vang07g08570 Vang0816s00030 Vang0820s00040 Vang0868s00040 Vang08g00280 Vang08g00600 Vang08g01200 Vang08g01900 Vang08g02830 Vang08g03560 Vang08g03710 Vang08g05990 Vang08g06180 Vang08g06690 Vang0919s00020 Vang0965s00010 Vang0977s00020 Vang09g00440 Vang09g00750 Vang09g01370 Vang09g04870 Vang09g05170
Vang09g05730 Vang09g07160 Vang09g07590 Vang09g08190 Vang09g08220 Vang1052s00010 Vang10g01110 Vang10g01310 Vang10g01960 Vang10g03510 Vang10g04350 Vang10g04790 Vang10g05490 Vang10g07080 Vang11g03470 Vang11g03580 Vang11g03960 Vang11g04020 Vang11g05060 Vang11g05490 Vang11g08400 Vang11g09220 Vang11g11070 Vang11g11130 Vang11g13470
Vang11g13970 Vang11g15420 Vang11g15430 Vang11g15490 Vang11g16100 Vang11g16340 Vang11g17030 Vang11g17440 Vang11g17780 Vang11g18460 Vang1263s00010 Vang1394s00010
